Prephenate biosynthesis in Thalassolituus oleivorans MIL-1

Class: Metabolic intermediate biosynthesis. Proteins placed by automatic annotation (unreviewed entries).

Sub-pathway: prephenate from chorismate
Step 1 of 1: chorismate mutase (EC 5.4.99.5); prephenate dehydratase (EC 4.2.1.51). Genes: TOL_2288 (M5E5D8)
  chorismate = prephenate [RHEA:13897]
  prephenate + H(+) = 3-phenylpyruvate + CO2 + H2O [RHEA:21648]
